Tetrahydrofolate interconversion in Micromonospora halophytica

Class: One-carbon metabolism. Proteins placed by automatic annotation (unreviewed entries).

Member: glycine hydroxymethyltransferase (EC 2.1.2.1). Genes: glyA (GA0070560_10123, A0A1C5GJ55), glyA (GA0070560_104135, A0A1C5HG98)
  (6R)-5,10-methylene-5,6,7,8-tetrahydrofolate + glycine + H2O = (6S)-5,6,7,8-tetrahydrofolate + L-serine [RHEA:15481]
Member: methylenetetrahydrofolate reductase (NADH) (EC 1.5.1.54); methylenetetrahydrofolate reductase [NAD(P)H] (EC 1.5.1.20). Genes: GA0070560_102197 (A0A1C5GWB7)
  (6S)-5-methyl-5,6,7,8-tetrahydrofolate + NAD(+) = (6R)-5,10-methylene-5,6,7,8-tetrahydrofolate + NADH + H(+) [RHEA:19821]
Member: methylenetetrahydrofolate dehydrogenase (NADP(+)) (EC 1.5.1.5); methenyltetrahydrofolate cyclohydrolase (EC 3.5.4.9). Genes: folD (GA0070560_101228, A0A1C5GK83)
  (6R)-5,10-methylene-5,6,7,8-tetrahydrofolate + NADP(+) = (6R)-5,10-methenyltetrahydrofolate + NADPH [RHEA:22812]
  (6R)-5,10-methenyltetrahydrofolate + H2O = (6R)-10-formyltetrahydrofolate + H(+) [RHEA:23700]
Member: methenyltetrahydrofolate cyclohydrolase (EC 3.5.4.9); methylenetetrahydrofolate dehydrogenase (NADP(+)) (EC 1.5.1.5). Genes: folD (GA0070560_12636, A0A1C5JBT8)
  (6R)-5,10-methenyltetrahydrofolate + H2O = (6R)-10-formyltetrahydrofolate + H(+) [RHEA:23700]
  (6R)-5,10-methylene-5,6,7,8-tetrahydrofolate + NADP(+) = (6R)-5,10-methenyltetrahydrofolate + NADPH [RHEA:22812]
